(R)-pantothenate biosynthesis in Afifella marina DSM 2698

Class: Cofactor biosynthesis. Proteins placed by automatic annotation (unreviewed entries).

Sub-pathway: (R)-pantoate from 3-methyl-2-oxobutanoate
Step 1 of 2: 3-methyl-2-oxobutanoate hydroxymethyltransferase (EC 2.1.2.11). Genes: panB (SAMN03080610_01353, A0A1G5N2C9)
  (6R)-5,10-methylene-5,6,7,8-tetrahydrofolate + 3-methyl-2-oxobutanoate + H2O = 2-dehydropantoate + (6S)-5,6,7,8-tetrahydrofolate [RHEA:11824]

Sub-pathway: (R)-pantothenate from (R)-pantoate and beta-alanine
Step 1 of 1: pantoate--beta-alanine ligase (AMP-forming) (EC 6.3.2.1). Genes: panC (SAMN03080610_02179, A0A1G5NJ86)
  (R)-pantoate + beta-alanine + ATP = (R)-pantothenate + AMP + diphosphate + H(+) [RHEA:10912]
